Cell cycle organisation > mitosis and meiosis > chromosome segregation > centromere assembly and maintenance > chromosome passenger complex (CPC) > component INCENP/WYRD
Gossypium hirsutum, MapMan bin assignment (PLAZA 5.0)

Identifier: 13.3.2.2.1.2
Parent bin: Cell cycle organisation > mitosis and meiosis > chromosome segregation > centromere assembly and maintenance > chromosome passenger complex (CPC)

Genes assigned to this bin (4):
- Gohir.A01G091700
- Gohir.A13G132500
- Gohir.D01G061900
- Gohir.D13G135900
